D-gluconate degradation in Esox lucius

Class: Carbohydrate acid metabolism. Proteins placed by automatic annotation (unreviewed entries).

Member: gluconokinase (EC 2.7.1.12). Genes: GNTK (C1BXE9), IDNK (A0A3P8YXZ6)
  D-gluconate + ATP = 6-phospho-D-gluconate + ADP + H(+) [RHEA:19433]
